Vancomycin resistance - Jeotgalibaca dankookensis
KEGG pathway jda01502
Organism: Jeotgalibaca dankookensis (Prokaryotes > Bacteria > Bacilli > Jeotgalibaca)
Derived from the reference map by orthology, which does not show that the pathway is active here.
Class: Human Diseases > Drug resistance: antimicrobial

[Genes]
  ddl (BW727_101684): D-alanine--D-alanine ligase [K01921; EC 6.3.2.4]
  alr (BW727_101680): Alanine racemase [K01775; EC 5.1.1.1]
  murF_2 (BW727_101683): UDP-N-acetylmuramoyl-tripeptide--D-alanyl-D-alanine ligase [K01929; EC 6.3.2.10]
  mraY (BW727_100441): Phospho-N-acetylmuramoyl-pentapeptide-transferase [K01000; EC 2.7.8.13]
  murG (BW727_100443): UDP-N-acetylglucosamine--N-acetylmuramyl-(pentapeptide) pyrophosphoryl-undecaprenol N-acetylglucosamine transferase [K02563; EC 2.4.1.227]
  vanYB (BW727_100055): D-alanyl-D-alanine carboxypeptidase [K07260; EC 3.4.17.14]
